Organism: Rattus norvegicus (translated from human by orthology)
Evidence: text mining, prediction, high-throughput screens or automatic expansion of pathway diagrams; not curated as such by hand

Text-mined or predicted regulation:
- Phosphorylation at Ser51 by Prkcd [PhosphoNetworks]

Target: Pebp1
Identifier: P31044
Protein name: Phosphatidylethanolamine-binding protein 1